Ubiquinone and other terpenoid-quinone biosynthesis in Saccharomyces eubayanus
Subsystem of ecModel_batch_curated (Yeast-Species-GEMs, ec_Saccharomyces_eubayanus_GEM), a genome-scale metabolic model of Saccharomyces eubayanus. It holds 13 reactions and 9 genes.

- 2-hexaprenyl-6-methoxyphenol [mitochondrion] + oxygen [mitochondrion] + 5.6689e-06 prot_A0A0L8RCT4 [cytoplasm] + 5.6689e-06 prot_A0A0L8REN1 [cytoplasm] + 5.6689e-06 prot_A0A0L8RHQ7 [cytoplasm] + 5.6689e-06 prot_A0A0L8RIX4 [cytoplasm] + 5.6689e-06 prot_A0A0L8RK88 [cytoplasm] -> 2-hexaprenyl-6-methoxy-1,4-benzoquinone [mitochondrion] + H2O [mitochondrion]. 2-hexaprenyl-6-methoxyphenol monooxygenase (No1), encoded by A0A0L8RIX4_SACEU and A0A0L8RK88_SACEU and A0A0L8REN1_SACEU and A0A0L8RCT4_SACEU and A0A0L8RHQ7_SACEU.
- 2-hexaprenyl-6-methoxy-1,4-benzoquinone [mitochondrion] + S-adenosyl-L-methionine [mitochondrion] + 3.9683e-05 prot_A0A0L8RCT4 [cytoplasm] + 3.9683e-05 prot_A0A0L8REN1 [cytoplasm] + 3.9683e-05 prot_A0A0L8RHQ7 [cytoplasm] + 3.9683e-05 prot_A0A0L8RIX4 [cytoplasm] + 3.9683e-05 prot_A0A0L8RK88 [cytoplasm] -> 2-hexaprenyl-6-methoxy-3-methyl-1,4-benzoquinone [mitochondrion] + H+ [mitochondrion] + S-adenosyl-L-homocysteine [mitochondrion]. 2-hexaprenyl-6-methoxy-1,4-benzoquinone methyltransferase (No1), encoded by A0A0L8RIX4_SACEU and A0A0L8RK88_SACEU and A0A0L8REN1_SACEU and A0A0L8RCT4_SACEU and A0A0L8RHQ7_SACEU.
- 2-hexaprenyl-6-methoxy-3-methyl-1,4-benzoquinone [mitochondrion] + H+ [mitochondrion] + NADH [mitochondrion] + oxygen [mitochondrion] + 0.00020425 prot_A0A0L8RCT4 [cytoplasm] + 0.00020425 prot_A0A0L8REN1 [cytoplasm] + 0.00020425 prot_A0A0L8RHQ7 [cytoplasm] + 0.00020425 prot_A0A0L8RIX4 [cytoplasm] + 0.00020425 prot_A0A0L8RK88 [cytoplasm] -> 2-hexaprenyl-5-hydroxy-6-methoxy-3-methyl-1,4-benzoquinone [mitochondrion] + H2O [mitochondrion] + NAD [mitochondrion]. quinone oxidoreductase (No1), encoded by A0A0L8RIX4_SACEU and A0A0L8RK88_SACEU and A0A0L8REN1_SACEU and A0A0L8RCT4_SACEU and A0A0L8RHQ7_SACEU.
- 2-hexaprenyl-5-hydroxy-6-methoxy-3-methyl-1,4-benzoquinone [mitochondrion] + H+ [mitochondrion] + S-adenosyl-L-methionine [mitochondrion] + 3.9683e-05 prot_A0A0L8RCT4 [cytoplasm] + 3.9683e-05 prot_A0A0L8REN1 [cytoplasm] + 3.9683e-05 prot_A0A0L8RHQ7 [cytoplasm] + 3.9683e-05 prot_A0A0L8RIX4 [cytoplasm] + 3.9683e-05 prot_A0A0L8RK88 [cytoplasm] -> S-adenosyl-L-homocysteine [mitochondrion] + ubiquinol-6 [mitochondrion]. hexaprenyldihydroxybenzoate methyltransferase (No1), encoded by A0A0L8RIX4_SACEU and A0A0L8RK88_SACEU and A0A0L8REN1_SACEU and A0A0L8RCT4_SACEU and A0A0L8RHQ7_SACEU.
- 4-hydroxybenzoate [mitochondrion] + hexaprenyl diphosphate [mitochondrion] + 8.4175e-05 prot_A0A0L8RCN1 [cytoplasm] -> 3-hexaprenyl-4-hydroxybenzoic acid [mitochondrion] + diphosphate [mitochondrion]. hydroxybenzoate octaprenyltransferase (No1), encoded by A0A0L8RCN1_SACEU.
- 3-hexaprenyl-4,5-dihydroxybenzoic acid [mitochondrion] + S-adenosyl-L-methionine [mitochondrion] + 3.9683e-05 prot_A0A0L8RCT4 [cytoplasm] + 3.9683e-05 prot_A0A0L8REN1 [cytoplasm] + 3.9683e-05 prot_A0A0L8RHQ7 [cytoplasm] + 3.9683e-05 prot_A0A0L8RIX4 [cytoplasm] + 3.9683e-05 prot_A0A0L8RK88 [cytoplasm] -> 3-hexaprenyl-4-hydroxy-5-methoxybenzoic acid [mitochondrion] + H+ [mitochondrion] + S-adenosyl-L-homocysteine [mitochondrion]. S-adenosyl-L-methionine:3-hexaprenyl-4,5-dihydroxylate O-methyltransferase (No1), encoded by A0A0L8RIX4_SACEU and A0A0L8RK88_SACEU and A0A0L8REN1_SACEU and A0A0L8RCT4_SACEU and A0A0L8RHQ7_SACEU.
- 2-oxoadipic acid + L-glutamate -> 2-oxoglutarate + L-2-aminoadipate in the cytoplasm. 2-aminoadipate transaminase (EC 2.6.1.39, 2.6.1.57, 2.6.1.7), encoded by A0A0L8RLT0_SACEU or A0A0L8RIQ0_SACEU or A0A0L8RGJ0_SACEU.
- 2-oxoglutarate + L-phenylalanine -> keto-phenylpyruvate + L-glutamate in the cytoplasm. phenylalanine transaminase (EC 2.6.1.39, 2.6.1.57), encoded by A0A0L8RIQ0_SACEU.
- keto-phenylpyruvate + L-glutamate -> 2-oxoglutarate + L-phenylalanine in the cytoplasm. phenylalanine transaminase (reversible) (EC 2.6.1.39, 2.6.1.57), encoded by A0A0L8RIQ0_SACEU.
- 2-oxoglutarate + L-tryptophan -> indole-3-pyruvate + L-glutamate in the cytoplasm. tryptophan transaminase (EC 2.6.1.39, 2.6.1.57), encoded by A0A0L8RIQ0_SACEU.
- 3-(4-hydroxyphenyl)pyruvate + L-glutamate -> 2-oxoglutarate + L-tyrosine in the cytoplasm. tyrosine transaminase (EC 2.6.1.39, 2.6.1.57), encoded by A0A0L8RIQ0_SACEU.
- 2-oxoglutarate + L-2-aminoadipate -> 2-oxoadipic acid + L-glutamate in the cytoplasm. 2-aminoadipate transaminase (reversible) (EC 2.6.1.39, 2.6.1.57, 2.6.1.7), encoded by A0A0L8RLT0_SACEU or A0A0L8RIQ0_SACEU or A0A0L8RGJ0_SACEU.
- 2-oxoglutarate + L-tyrosine -> 3-(4-hydroxyphenyl)pyruvate + L-glutamate in the cytoplasm. tyrosine transaminase (reversible) (EC 2.6.1.39, 2.6.1.57), encoded by A0A0L8RIQ0_SACEU.

Genes: A0A0L8RLT0_SACEU, A0A0L8RIQ0_SACEU, A0A0L8RGJ0_SACEU, A0A0L8RIX4_SACEU, A0A0L8RK88_SACEU, A0A0L8REN1_SACEU, A0A0L8RCT4_SACEU, A0A0L8RHQ7_SACEU, A0A0L8RCN1_SACEU